Tetrahydrofolate biosynthesis in Alkalibacter saccharofermentans DSM 14828

Class: Cofactor biosynthesis. Proteins placed by automatic annotation (unreviewed entries).

Sub-pathway: 2-amino-4-hydroxy-6-hydroxymethyl-7,8-dihydropteridine diphosphate from 7,8-dihydroneopterin triphosphate
Step 3 of 4: dihydroneopterin aldolase (EC 4.1.2.25). Genes: SAMN02746064_00574 (A0A1M4TQ65)
  7,8-dihydroneopterin = 6-hydroxymethyl-7,8-dihydropterin + glycolaldehyde [RHEA:10540]
Step 4 of 4: 2-amino-4-hydroxy-6-hydroxymethyldihydropteridine diphosphokinase (EC 2.7.6.3). Genes: SAMN02746064_00575 (A0A1M4TQE9)
  6-hydroxymethyl-7,8-dihydropterin + ATP = (7,8-dihydropterin-6-yl)methyl diphosphate + AMP + H(+) [RHEA:11412]

Sub-pathway: 7,8-dihydrofolate from 2-amino-4-hydroxy-6-hydroxymethyl-7,8-dihydropteridine diphosphate and 4-aminobenzoate
Step 1 of 2: dihydropteroate synthase (EC 2.5.1.15). Genes: SAMN02746064_00573 (A0A1M4TQ23)
  (7,8-dihydropterin-6-yl)methyl diphosphate + 4-aminobenzoate = 7,8-dihydropteroate + diphosphate [RHEA:19949]
